# Cellular respiration > glycolysis > methylglyoxal degradation > hydroxy-acyl-glutathione hydrolase (GLX2)

Organism: Amborella trichopoda
Source: MapMan bin assignment (PLAZA 5.0)

Genes assigned to this bin (2):
- ATR0743G260
- ATR1127G175

Identifier: 2.1.2.2
Parent bin: Cellular respiration > glycolysis > methylglyoxal degradation
